One subsystem of EMBL GEMs Pseudorhizobium pelagicum R1 200B4, a genome-scale metabolic model of Pseudorhizobium pelagicum R1 200B4: 18 reactions and 17 genes.
The model file names no subsystems; reactions are grouped by the subsystem or pathway that their identifiers have in BiGG, VMH, KEGG or MetaCyc, so a group may be only a fragment of its pathway.

1. Adenosylhomocysteinase, EC 3.3.1.1
   S-Adenosyl-L-homocysteine + H2O <-> Adenosine + L-Homocysteine  (cytosol)
   Genes: WP_029617659.1

2. Methionine synthase, EC 2.1.1.13
   5-Methyltetrahydrofolate + L-Homocysteine -> H+ + L-Methionine + 5,6,7,8-Tetrahydrofolate  (cytosol)
   Genes: WP_037163190.1 or WP_037163205.1 or WP_037167101.1 or WP_037169135.1

3. Methionine adenosyltransferase, EC 2.5.1.6
   ATP + H2O + L-Methionine -> S-Adenosyl-L-methionine + Phosphate + Diphosphate  (cytosol)
   Genes: WP_037168227.1

4. Methionine g lyase, EC 4.4.1.11
   H2O + L-Methionine -> 2-Oxobutanoate + Ammonium + Methanethiol  (cytosol)
   Genes: WP_037166597.1

5. Methionine oxidation (spontaneous)
   Hydrogen peroxide + L-Methionine -> H2O + L-Methionine Sulfoxide  (cytosol)
   Genes: none (spontaneous)

6. L-methionine-S-oxide reductase, EC 1.8.4.14
   L-Methionine Sulfoxide + Reduced thioredoxin -> H2O + L-Methionine + Oxidized thioredoxin  (cytosol)
   Genes: (WP_029617653.1 and WP_029619065.1) or (WP_029619065.1 and WP_037164696.1)

7. Methionine oxidation 2 (spontaneous)
   Hydrogen peroxide + L-Methionine -> H2O + L-methionine-R-sulfoxide  (cytosol)
   Genes: none (spontaneous)

8. L-methionine-R-sulfoxide reductase, EC 1.8.4.14
   L-methionine-R-sulfoxide + Reduced thioredoxin -> H2O + L-Methionine + Oxidized thioredoxin  (cytosol)
   Genes: WP_029619187.1 or (WP_029617653.1 and WP_029619187.1) or (WP_029619187.1 and WP_037164696.1)

9. METS, EC 2.1.1.13
   5-Methyltetrahydrofolate + L-Homocysteine -> L-Methionine + 5,6,7,8-Tetrahydrofolate  (cytosol)
   Genes: WP_037167101.1 or WP_037169135.1

10. S-adenosylhomocysteine nucleosidase, EC 3.2.2.9
   S-Adenosyl-L-homocysteine + H2O -> Adenine + S-Ribosyl-L-homocysteine  (cytosol)
   Genes: WP_037165967.1 or WP_037166624.1

11. Homoserine O trans acetylase, EC 2.3.1.31
   Acetyl-CoA + L-Homoserine <-> CoA + O Acetyl L homoserine  (cytosol)
   Genes: WP_029617542.1 or WP_037165320.1

12. O acetylhomoserine  thiol  lyase, EC 2.5.1.49
   Hydrogen sulfide + O Acetyl L homoserine -> Acetate + H+ + L-Homocysteine  (cytosol)
   Genes: WP_037165320.1

13. Metb1, EC 2.5.1.48
   L-Cysteine + O Acetyl L homoserine -> Acetate + L-Cystathionine + H+  (cytosol)
   Genes: WP_037166597.1

14. Cystathionine b-lyase, EC 4.4.1.8
   L-Cystathionine + H2O -> L-Homocysteine + Ammonium + Pyruvate  (cytosol)
   Genes: WP_037163461.1 or WP_037165320.1

15. Homoserine O-succinyltransferase, EC 2.3.1.46
   L-Homoserine + Succinyl-CoA -> CoA + O-Succinyl-L-homoserine  (cytosol)
   Genes: WP_029617542.1

16. O-succinylhomoserine lyase (L-cysteine), EC 2.5.1.48
   L-Cysteine + O-Succinyl-L-homoserine -> L-Cystathionine + H+ + Succinate  (cytosol)
   Genes: WP_037165320.1 or WP_037166597.1 or WP_081858654.1

17. O-succinylhomoserine lyase (H2S), EC 2.5.1.48
   Hydrogen sulfide + O-Succinyl-L-homoserine -> H+ + L-Homocysteine + Succinate  (cytosol)
   Genes: WP_037165320.1 or WP_037166597.1

18. O succinylhomoserine lyase  elimination   reversible, EC 4.2.99.9
   H2O + O-Succinyl-L-homoserine -> 2-Oxobutanoate + H+ + Ammonium + Succinate  (cytosol)
   Genes: WP_037166597.1

Genes: WP_029617659.1, WP_037165967.1, WP_037166624.1, WP_037165320.1, WP_037163461.1, WP_029617542.1, WP_037168227.1, WP_037166597.1, WP_037163190.1, WP_037163205.1, WP_037167101.1, WP_037169135.1, WP_029617653.1, WP_029619065.1, WP_037164696.1, WP_029619187.1, WP_081858654.1

Subsystem: Methionine Metabolism